MapMan bin: Vesicle trafficking > exocytic trafficking > Exocyst complex > component SEC15
Species: Davidia involucrata
Database: MapMan bin assignment (PLAZA 5.0)
Identifier: 22.5.1.7
Parent bin: Vesicle trafficking > exocytic trafficking > Exocyst complex

Genes assigned to this bin (5):
Dinv19678, Dinv25932, Dinv25933, Dinv33063, Dinv36120
